Fatty acid beta-oxidation in Actinokineospora auranticolor

Class: Lipid metabolism. Proteins placed by automatic annotation (unreviewed entries).

Member: 3-hydroxyacyl-CoA dehydrogenase (EC 1.1.1.35). Genes: CLV40_11855 (A0A2S6GHI2), CLV40_118119 (A0A2S6GHN6)
  a (3S)-3-hydroxyacyl-CoA + NAD(+) = a 3-oxoacyl-CoA + NADH + H(+) [RHEA:22432]
Other members. Genes: CLV40_14315 (A0A2S6GBH4)
